Csa15g019440 targets
Camelina sativa, PlantRegMap

Method: promoter motif matches that lie in conserved elements or pass the FunTFBS conservation filter

Targets with a functional binding site (FunTFBS) (72):
Csa11g012560, Csa17g028870, Csa08g037600, Csa19g015870, Csa08g061610, Csa10g029410, Csa11g034310, Csa13g002940, Csa11g091360, Csa08g027750, Csa12g001610, Csa05g047270, Csa11g055920, Csa19g017140, Csa12g053650, Csa14g028120, Csa15g023060, HB6, Csa01g013280, Csa11g091830, Csa02g040630, Csa08g002210, Csa10g034830, Csa11g092220, Csa09g039770,
Csa14g028110, Csa16g034580, Csa19g023960, Csa11g102300, Csa10g040440, Csa01g012820, Csa17g098500, Csa01g014060, Csa18g031680, Csa13g047270, Csa02g075980, Csa11g104180, Csa18g038810, Csa07g040560, Csa05g021140, Csa15g079230, Csa16g039580, Csa17g030080, Csa10g004450, Csa15g079240, Csa18g031670, Csa13g044750, Csa14g029260, Csa01g019710, Csa02g026970,
Csa10g011720, Csa18g021620, Csa04g016290, Csa07g052530, Csa13g034960, Csa01g020390, Csa09g075080, Csa15g015540, Csa15g015150, Csa02g026680, Csa08g005860, Csa16g027950, Csa10g001530, Csa11g102310, Csa14g001160, Csa07g045880, Csa20g003060, Csa18g038820, Csa04g036940, Csa11g092210, Csa08g039120, Csa19g022590
